Path2Models BMID000000141690: Folate biosynthesis
Organism: Photorhabdus luminescens subsp. laumondii (strain TT01)
27 reactions and 22 genes.
The model assigns no subsystems; reactions are grouped by the KEGG pathway of their KEGG reaction, so a group may be only a fragment of its pathway. Arrows are two-way because the pipeline did not curate directions.

1. dihydrofolate:NAD+ oxidoreductase (MNXR14999_i), EC 1.5.1.3
   H(+) + NADH(2-) + folate ⇌ dihydrofolate(2-) + NAD(+)  (intracellular)
   Genes: plu0606
   KEGG R02235

2. 5,6,7,8-tetrahydrofolate:NAD+ oxidoreductase (MNXR14705_i), EC 1.5.1.3
   H(+) + NADH(2-) + dihydrofolate(2-) ⇌ (6S)-5,6,7,8-tetrahydrofolate + NAD(+)  (intracellular)
   Genes: plu0606
   KEGG R00936

3. 5,6,7,8-tetrahydrofolate:NAD+ oxidoreductase (MNXR14706_i), EC 1.5.1.3
   2 H(+) + 2 NADH(2-) + folate ⇌ (6S)-5,6,7,8-tetrahydrofolate + 2 NAD(+)  (intracellular)
   Genes: plu0606
   KEGG R00937

4. 5,6,7,8-tetrahydrofolate:NADP+ oxidoreductase (MNXR1561_i), EC 1.5.1.3
   H(+) + dihydrofolate(2-) + NADPH ⇌ NADP(+) + (6S)-5,6,7,8-tetrahydrofolate  (intracellular)
   Genes: plu0606
   KEGG R00939

5. dihydrofolate:NADP+ oxidoreductase (MNXR2269_i), EC 1.5.1.3
   H(+) + NADPH + folate ⇌ dihydrofolate(2-) + NADP(+)  (intracellular)
   Genes: plu0606
   KEGG R02236

6. 7,8-dihydropteroate:L-glutamate ligase (ADP-forming) (MNXR32670_i), EC 6.3.2.12, 6.3.2.17
   H(+) + dihydrofolate(2-) + ADP + phosphate ⇌ ATP + L-glutamate + 7,8-dihydropteroate  (intracellular)
   Genes: plu3170
   KEGG R02237

7. 2-amino-4-hydroxy-6-hydroxymethyl-7,8-dihydropteridine-diphosphate:4-aminobenzoate 2-amino-4-hydroxydihydropteridine-6-methenyltransferase (MNXR55231_i), EC 2.5.1.15
   2-Amino-4-hydroxy-6-hydroxymethyl-7,8-dihydropteridine diphosphate + 4-aminobenzoate ⇌ diphosphate(3-) + 7,8-dihydropteroate  (intracellular)
   Genes: plu4534
   KEGG R03067

8. 2-amino-4-hydroxy-6-hydroxymethyl-7,8-dihydropteridine:4-aminobenzoate 2-amino-4-hydroxydihydropteridine-6-methenyltransferase (MNXR1587_i), EC 2.5.1.15
   H2O + 7,8-dihydropteroate ⇌ 4-aminobenzoate + 2-amino-6-(hydroxymethyl)-7,8-dihydropteridin-4-ol  (intracellular)
   Genes: plu4534
   KEGG R03066

9. ATP:2-amino-4-hydroxy-6-hydroxymethyl-7,8-dihydropteridine 6'-pyrophosphotransferase (MNXR55638_i), EC 2.7.6.3
   H(+) + 2-Amino-4-hydroxy-6-hydroxymethyl-7,8-dihydropteridine diphosphate + AMP ⇌ ATP + 2-amino-6-(hydroxymethyl)-7,8-dihydropteridin-4-ol  (intracellular)
   Genes: plu0873 or plu2799
   KEGG R03503

10. 2-amino-4-hydroxy-6-(D-erythro-1,2,3-trihydroxypropyl)-7,8-dihydropteridine glycolaldehyde-lyase (MNXR1567_i), EC 4.1.2.25
   7,8-dihydroneopterin ⇌ glycolaldehyde + 2-amino-6-(hydroxymethyl)-7,8-dihydropteridin-4-ol  (intracellular)
   Genes: plu3974
   KEGG R03504

11. 4-amino-4-deoxychorismate pyruvate-lyase (MNXR467_i), EC 4.1.3.38
   H(+) + pyruvate + 4-aminobenzoate ⇌ 4-amino-4-deoxychorismate(1-)  (intracellular)
   Genes: plu2830
   KEGG R05553

12. chorismate:L-glutamine aminotransferase (MNXR30623_i), EC 2.6.1.85
   chorismate(2-) + L-glutamine zwitterion ⇌ 4-amino-4-deoxychorismate(1-) + L-glutamate  (intracellular)
   Genes: plu0393 or plu2694 or plu3563
   KEGG R01716

13. Tetrahydrofolyl-[Glu](n):L-glutamate gamma-ligase (ADP-forming) (MNXR36005_i), EC 6.3.2.17
   Tetrahydrofolyl-[Glu](n) + ATP + L-glutamate ⇌ Tetrahydrofolyl-[Glu](n) + ADP + phosphate  (intracellular)
   Genes: plu3170
   KEGG R04241

14. Tetrahydrofolate:L-glutamate gamma-ligase (ADP-forming) (MNXR55940_i), EC 6.3.2.17
   ATP + (6S)-5,6,7,8-tetrahydrofolate + L-glutamate ⇌ a tetrahydrofolate-glutamate + ADP + phosphate  (intracellular)
   Genes: plu3170
   KEGG R00942

15. GTP 8,9-lyase (cyclic pyranopterin monophosphate-forming) (MNXR61132_i), EC 4.1.99.18
   H2O + GTP ⇌ diphosphate(3-) + cyclic pyranopterin monophosphate hydrate  (intracellular)
   Genes: plu1499 or plu1500
   KEGG R09394

16. R09395 (MNXR61133_i)
   cyclic pyranopterin monophosphate hydrate + 2 a sulfur acceptor ⇌ Molybdopterin  (intracellular)
   Genes: plu1501 or plu1502
   KEGG R09395

17. 5,6,7,8-tetrahydrofolate:NADP+ oxidoreductase (MNXR14707_i), EC 1.5.1.3
   2 H(+) + 2 NADPH + folate ⇌ 2 NADP(+) + (6S)-5,6,7,8-tetrahydrofolate  (intracellular)
   Genes: plu0606
   KEGG R00940

18. 7-aminomethyl-7-carbaguanine:NADP+ oxidoreductase (MNXR8748_i), EC 1.7.1.13
   3 H(+) + 7-cyano-7-deazaguanine + 2 NADPH ⇌ 7-ammoniomethyl-7-deazaguanine + 2 NADP(+)  (intracellular)
   Genes: plu0662
   KEGG R07605

19. GTP 8,9-hydrolase (MNXR59148_i), EC 3.5.4.16
   H(+) + H2O + GTP ⇌ Formamidopyrimidine nucleoside triphosphate  (intracellular)
   Genes: plu1543 or plu2793
   KEGG R00428

20. formamidopyrimidine nucleoside triphosphate amidohydrolase (MNXR59764_i), EC 3.5.4.16
   H2O + Formamidopyrimidine nucleoside triphosphate ⇌ 2 H(+) + formate + triaminopyrimidine triphosphate  (intracellular)
   Genes: plu1543 or plu2793
   KEGG R05046

21. 2,5-Diaminopyrimidine nucleoside triphosphate mutase (MNXR59765_i), EC 3.5.4.16
   H(+) + triaminopyrimidine triphosphate ⇌ 2,5-Diamino-6-(5'-triphosphoryl-3',4'-trihydroxy-2'-oxopentyl)- amino-4-oxopyrimidine  (intracellular)
   Genes: plu1543 or plu2793
   KEGG R05048

22. 2-Amino-4-hydroxy-6-(erythro-1,2,3-trihydroxypropyl) dihydropteridine triphosphate hydrolase (MNXR59688_i), EC 3.5.4.16
   H(+) + H2O + 7,8-dihydroneopterin 3'-triphosphate(4-) ⇌ 2,5-Diamino-6-(5'-triphosphoryl-3',4'-trihydroxy-2'-oxopentyl)- amino-4-oxopyrimidine  (intracellular)
   Genes: plu1543 or plu2793
   KEGG R04639

23. 7-carboxy-7-carbaguanine:ammonia ligase (ADP-forming) (MNXR19155_i), EC 6.3.4.20
   H(+) + H2O + 7-cyano-7-deazaguanine + ADP + phosphate ⇌ NH4(+) + ATP + 7-carboxy-7-deazaguanine  (intracellular)
   Genes: plu3862
   KEGG R09978

24. 6-carboxy-5,6,7,8-tetrahydropterin ammonia-lyase (MNXR61298_i), EC 4.3.99.3
   H(+) + 6-carboxy-5,6,7,8-tetrahydropterin ⇌ NH4(+) + 7-carboxy-7-deazaguanine  (intracellular)
   Genes: plu0701
   KEGG R10002

25. 2-Amino-4-hydroxy-6-(erythro-1,2,3-trihydroxypropyl) dihydropteridine triphosphate phosphohydrolase (alkaline optimum) (MNXR603_i), EC 3.1.3.1
   3 H2O + 7,8-dihydroneopterin 3'-triphosphate(4-) ⇌ 2 H(+) + 3 phosphate + 7,8-dihydroneopterin  (intracellular)
   Genes: plu4256
   KEGG R04620

26. 2-amino-4-hydroxy-6-(erythro-1,2,3-trihydroxypropyl) dihydropteridine triphosphate lyase (MNXR4511_i), EC 4.2.3.12
   H(+) + triphosphate(4-) + 6-pyruvoyl-5,6,7,8-tetrahydropterin ⇌ H(+) + 7,8-dihydroneopterin 3'-triphosphate(4-)  (intracellular)
   Genes: plu0702 or plu2794
   KEGG R04286

27. 7,8-dihydroneopterin 3'-triphosphate acetaldehyde-lyase (6-carboxy-5,6,7,8-tetrahydropterin and triphosphate-forming) (MNXR19140_i), EC 4.1.2.50
   H(+) + H2O + 7,8-dihydroneopterin 3'-triphosphate(4-) ⇌ 2 H(+) + 6-carboxy-5,6,7,8-tetrahydropterin + triphosphate(4-) + acetaldehyde  (intracellular)
   Genes: plu0702 or plu2794
   KEGG R09959